Steroid degradation in Burkholderia aenigmatica
Subsystem of 2015348.3 (emmamglass/ProbioticsAndWomensHealth), a genome-scale metabolic model of Burkholderia aenigmatica. It holds 8 reactions and 22 genes.
The model file names no subsystems; reactions are grouped by the subsystem or pathway that their identifiers have in BiGG, VMH, KEGG or MetaCyc, so a group may be only a fragment of its pathway.
The model names genes by KEGG entries, such as bcon:NL30_04080. These are probably homologs, not this organism's own genes.

reaction | equation | compartment | EC | gene rule | PMID
rxn16701_c: Androsta-1,4-Diene-3,17-Dione,Nadh:Oxygen Oxidoreductase (9Alpha-Hydroxylating) | 1,4-Androstadiene-3,17-dione + NADH + O2 + H+ → 9alpha-Hydroxyandrosta-1,4-diene-3,17-dione + H2O + NAD | cytosol | 1.14.13.142 | bcon:NL30_04080 or bur:Bcep18194_B1416 or msp:Mspyr1_18940 | -
rxn16660_c: 3-Hydroxy-9,10-Secoandrosta-1,3,5(10)-Triene-9,17-Dione,Fmnh2:Oxygen Oxidoreductase | 3-HSA + FMNH2 + O2 → FMN + 3,4-Dihydroxy-9,10-secoandrosta-1,3,5(10)-triene-9,17-dione + H2O | cytosol | 1.14.14.12 | bmec:WJ16_26975 or mmal:CKJ54_09595 or cuh:BJN34_30950 or bur:Bcep18194_C7368 or spl:Spea_2119 or nod:FOH10_22675 or sok:D0B54_15285 | -
rxn03152_c: 3,4-Dihydroxy-9,10-Secoandrosta-1,3,5(10)-Triene-9,17-Dione:Oxygen 4,5-Oxidoreductase (Decyclizing) | 3,4-Dihydroxy-9,10-secoandrosta-1,3,5(10)-triene-9,17-dione + O2 → 3-Hydroxy-5,9,17-trioxo-4,5:9,10-disecoandrosta-1(10),2-dien-4-oate + H+ | cytosol | 1.13.11.25 | bceo:I35_5498 | -
rxn16721_c: 4,5:9,10-Diseco-3-Hydroxy-5,9,17-Trioxoandrosta-1(10),2-Diene-4-Oate Hydrolase ( (2Z,4Z)-2-Hydroxyhexa-2,4-Dienoate-Forming) | 3-Hydroxy-5,9,17-trioxo-4,5:9,10-disecoandrosta-1(10),2-dien-4-oate + H2O → 3-[(3aS,4S,7aS)-7a-methyl-1,5-dioxo-octahydro-1H-inden-4-yl]propanoate + (2Z,4Z)-2-hydroxyhexa-2,4-dienoate + H+ | cytosol | 3.7.1.17 | kal:KALB_5123 or bur:Bcep18194_B1463 | -
rxn16803_c: epiandrosterone:NAD+ oxidoreductase | Epiandrosterone + NAD ⇌ Androstanedione + NADH + H+ | cytosol | 1.1.1.51 | kna:B0W47_14495 or sphd:HY78_22845 or bpyr:ABD05_28030 or ccx:COCOR_00721 | -
rxn16804_c: Dehydroepiandrosterone:Nad+ Oxidoreductase | NAD + DHA ⇌ 5-Androstene-3,17-dione + NADH + H+ | cytosol | 1.1.1.145, 1.1.1.51 | kna:B0W47_14495 or sphd:HY78_22845 or bpyr:ABD05_28030 or ccx:COCOR_00721 | -
rxn16802_c: 5-androstene-3,17-dione delta5-delta4-isomerase | 5-Androstene-3,17-dione ⇌ Androstenedione | cytosol | 5.3.3.1 | hne:HNE_1461 or euz:DVS28_a4276 or nah:F5544_11490 or bcon:NL30_17595 | -
rxn16758_c: Cholesterol:Nad+ 3-Oxidoreductase | NAD + Cholesterol ⇌ Cholestenone + NADH + H+ | cytosol | 1.1.1.145, 5.3.3.1 | kbs:EPA93_33540 | -

Genes: bcon:NL30_04080, bur:Bcep18194_B1416, msp:Mspyr1_18940, bmec:WJ16_26975, mmal:CKJ54_09595, cuh:BJN34_30950, bur:Bcep18194_C7368, spl:Spea_2119, nod:FOH10_22675, sok:D0B54_15285, kna:B0W47_14495, sphd:HY78_22845, bpyr:ABD05_28030, ccx:COCOR_00721, kal:KALB_5123, bur:Bcep18194_B1463, hne:HNE_1461, euz:DVS28_a4276, nah:F5544_11490, bcon:NL30_17595, kbs:EPA93_33540, bceo:I35_5498